Type V secretion system in Paludibacter propionicigenes WB4

Genome GCF_000183135.1 (Bacteroidota); 1 of 4 orthologous groups present.

- TamB, Autotransporter translocation and assembly protein TamB (COG2911): PALPR_RS13220 (WP_013446150.1, 1658 aa), PALPR_RS14735 (WP_171805052.1, 3992 aa)
Not found in this genome: FhaC (COG2831), Hia (COG5295), EstA (COG5571)
